# RNA processing > ribonuclease activities > RNA-dependent RNase P complex > component POP1

Organism: Carpinus fangiana
Source: MapMan bin assignment (PLAZA 5.0)

Genes assigned to this bin (2):
- Cfa004172
- Cfa027026

Identifier: 16.6.3.1
Parent bin: RNA processing > ribonuclease activities > RNA-dependent RNase P complex
